GMP biosynthesis in Nocardiopsis alborubida

Class: Purine metabolism. Proteins placed by automatic annotation (unreviewed entries).

Sub-pathway: GMP from XMP (L-Gln route)
Step 1 of 1: GMP synthase (glutamine-hydrolyzing) (EC 6.3.5.2). Genes: guaA (HGB44_21790, A0A7X6MG11)
  XMP + L-glutamine + ATP + H2O = GMP + L-glutamate + AMP + diphosphate + 2 H(+) [RHEA:11680]
